A KEGG organism pathway
Organism: Francisella uliginis (Prokaryotes > Bacteria > other Gammaproteobacteria > Francisella)
Projected from a reference pathway through KEGG orthologs, so not all of it need apply to this organism.

Reaction sequence 1
(1) Acetyl-[acyl-carrier protein] + Malonyl-[acyl-carrier protein] => Acetoacetyl-[acp]. Acetyl-[acyl-carrier protein] + Malonyl-[acyl-carrier protein] <=> Acetoacetyl-[acp] + CO2 + Acyl-carrier protein (R04355, EC 2.3.1.179, 2.3.1.41). Catalysed by 3-oxoacyl-[acyl-carrier-protein] synthase I: F7310_08715; 3-oxoacyl-[acyl-carrier-protein] synthase II: F7310_07350, F7310_08700.
(2) Acetoacetyl-[acp] <=> (3R)-3-Hydroxybutanoyl-[acyl-carrier protein]. (3R)-3-Hydroxybutanoyl-[acyl-carrier protein] + NADP+ <=> Acetoacetyl-[acp] + NADPH + H+ (R04533, EC 1.1.1.100). Catalysed by 3-oxoacyl-[acyl-carrier protein] reductase: F7310_07340, F7310_08705.
(3) (3R)-3-Hydroxybutanoyl-[acyl-carrier protein] <=> But-2-enoyl-[acyl-carrier protein]. (3R)-3-Hydroxybutanoyl-[acyl-carrier protein] <=> But-2-enoyl-[acyl-carrier protein] + H2O (R04428, EC 4.2.1.59). Catalysed by 3-hydroxyacyl-[acyl-carrier-protein] dehydratase: F7310_02550, F7310_08750.
(4) But-2-enoyl-[acyl-carrier protein] <=> Butyryl-[acp]. Butyryl-[acp] + NAD+ <=> But-2-enoyl-[acyl-carrier protein] + NADH + H+ (R04429, EC 1.3.1.9). Catalysed by enoyl-[acyl-carrier protein] reductase I: F7310_06865. Alternatively: Butyryl-[acp] + NADP+ <=> But-2-enoyl-[acyl-carrier protein] + NADPH + H+ (R04430, EC 1.3.1.10). Catalysed by enoyl-[acyl-carrier protein] reductase I: F7310_06865.
(5) Butyryl-[acp] + Malonyl-[acyl-carrier protein] => 3-Oxohexanoyl-[acp]. Butyryl-[acp] + Malonyl-[acyl-carrier protein] <=> 3-Oxohexanoyl-[acp] + CO2 + Acyl-carrier protein (R04952, EC 2.3.1.179, 2.3.1.41). Catalysed by 3-oxoacyl-[acyl-carrier-protein] synthase I: F7310_08715; 3-oxoacyl-[acyl-carrier-protein] synthase II: F7310_07350, F7310_08700.
(6) 3-Oxohexanoyl-[acp] <=> (3R)-3-Hydroxyhexanoyl-[acyl-carrier protein]. (3R)-3-Hydroxyhexanoyl-[acyl-carrier protein] + NADP+ <=> 3-Oxohexanoyl-[acp] + NADPH + H+ (R04953, EC 1.1.1.100). Catalysed by 3-oxoacyl-[acyl-carrier protein] reductase: F7310_07340, F7310_08705.
(7) (3R)-3-Hydroxyhexanoyl-[acyl-carrier protein] <=> trans-Hex-2-enoyl-[acp]. (3R)-3-Hydroxyhexanoyl-[acyl-carrier protein] <=> trans-Hex-2-enoyl-[acp] + H2O (R04954, EC 4.2.1.59). Catalysed by 3-hydroxyacyl-[acyl-carrier-protein] dehydratase: F7310_02550, F7310_08750.
(8) trans-Hex-2-enoyl-[acp] <=> Hexanoyl-[acp]. Hexanoyl-[acp] + NAD+ <=> trans-Hex-2-enoyl-[acp] + NADH + H+ (R04955, EC 1.3.1.9). Catalysed by enoyl-[acyl-carrier protein] reductase I: F7310_06865. Alternatively: Hexanoyl-[acp] + NADP+ <=> trans-Hex-2-enoyl-[acp] + NADPH + H+ (R04956, EC 1.3.1.10). Catalysed by enoyl-[acyl-carrier protein] reductase I: F7310_06865.
(9) Hexanoyl-[acp] + Malonyl-[acyl-carrier protein] => 3-Oxooctanoyl-[acp]. Hexanoyl-[acp] + Malonyl-[acyl-carrier protein] <=> 3-Oxooctanoyl-[acp] + CO2 + Acyl-carrier protein (R04957, EC 2.3.1.179, 2.3.1.41). Catalysed by 3-oxoacyl-[acyl-carrier-protein] synthase I: F7310_08715; 3-oxoacyl-[acyl-carrier-protein] synthase II: F7310_07350, F7310_08700.
(10) 3-Oxooctanoyl-[acp] <=> (3R)-3-Hydroxyoctanoyl-[acyl-carrier protein]. (3R)-3-Hydroxyoctanoyl-[acyl-carrier protein] + NADP+ <=> 3-Oxooctanoyl-[acp] + NADPH + H+ (R04536, EC 1.1.1.100). Catalysed by 3-oxoacyl-[acyl-carrier protein] reductase: F7310_07340, F7310_08705.
(11) (3R)-3-Hydroxyoctanoyl-[acyl-carrier protein] <=> trans-Oct-2-enoyl-[acp]. (3R)-3-Hydroxyoctanoyl-[acyl-carrier protein] <=> trans-Oct-2-enoyl-[acp] + H2O (R04537, EC 4.2.1.59). Catalysed by 3-hydroxyacyl-[acyl-carrier-protein] dehydratase: F7310_02550, F7310_08750.
(12) trans-Oct-2-enoyl-[acp] <=> Octanoyl-[acp]. Octanoyl-[acp] + NAD+ <=> trans-Oct-2-enoyl-[acp] + NADH + H+ (R04958, EC 1.3.1.9). Catalysed by enoyl-[acyl-carrier protein] reductase I: F7310_06865. Alternatively: Octanoyl-[acp] + NADP+ <=> trans-Oct-2-enoyl-[acp] + NADPH + H+ (R04959, EC 1.3.1.10). Catalysed by enoyl-[acyl-carrier protein] reductase I: F7310_06865.
(13) Octanoyl-[acp] + Malonyl-[acyl-carrier protein] => 3-Oxodecanoyl-[acp]. Octanoyl-[acp] + Malonyl-[acyl-carrier protein] <=> 3-Oxodecanoyl-[acp] + CO2 + Acyl-carrier protein (R04960, EC 2.3.1.179, 2.3.1.41). Catalysed by 3-oxoacyl-[acyl-carrier-protein] synthase I: F7310_08715; 3-oxoacyl-[acyl-carrier-protein] synthase II: F7310_07350, F7310_08700.
(14) 3-Oxodecanoyl-[acp] <=> (3R)-3-Hydroxydecanoyl-[acyl-carrier protein]. (3R)-3-Hydroxydecanoyl-[acyl-carrier protein] + NADP+ <=> 3-Oxodecanoyl-[acp] + NADPH (R04534, EC 1.1.1.100). Catalysed by 3-oxoacyl-[acyl-carrier protein] reductase: F7310_07340, F7310_08705.
(15) (3R)-3-Hydroxydecanoyl-[acyl-carrier protein] <=> trans-Dec-2-enoyl-[acp]. (3R)-3-Hydroxydecanoyl-[acyl-carrier protein] <=> trans-Dec-2-enoyl-[acp] + H2O (R04535, EC 4.2.1.59). Catalysed by 3-hydroxyacyl-[acyl-carrier-protein] dehydratase: F7310_02550, F7310_08750.
(16) trans-Dec-2-enoyl-[acp] <=> Decanoyl-[acp]. Decanoyl-[acp] + NAD+ <=> trans-Dec-2-enoyl-[acp] + NADH + H+ (R04961, EC 1.3.1.9). Catalysed by enoyl-[acyl-carrier protein] reductase I: F7310_06865. Alternatively: Decanoyl-[acp] + NADP+ <=> trans-Dec-2-enoyl-[acp] + NADPH + H+ (R04962, EC 1.3.1.10). Catalysed by enoyl-[acyl-carrier protein] reductase I: F7310_06865.
(17) Decanoyl-[acp] + Malonyl-[acyl-carrier protein] => 3-Oxododecanoyl-[acp]. Decanoyl-[acp] + Malonyl-[acyl-carrier protein] <=> 3-Oxododecanoyl-[acp] + CO2 + Acyl-carrier protein (R04963, EC 2.3.1.179, 2.3.1.41). Catalysed by 3-oxoacyl-[acyl-carrier-protein] synthase I: F7310_08715; 3-oxoacyl-[acyl-carrier-protein] synthase II: F7310_07350, F7310_08700.
(18) 3-Oxododecanoyl-[acp] <=> (3R)-3-Hydroxydodecanoyl-[acyl-carrier protein]. (3R)-3-Hydroxydodecanoyl-[acyl-carrier protein] + NADP+ <=> 3-Oxododecanoyl-[acp] + NADPH + H+ (R04964, EC 1.1.1.100). Catalysed by 3-oxoacyl-[acyl-carrier protein] reductase: F7310_07340, F7310_08705.
(19) (3R)-3-Hydroxydodecanoyl-[acyl-carrier protein] <=> trans-Dodec-2-enoyl-[acp]. (3R)-3-Hydroxydodecanoyl-[acyl-carrier protein] <=> trans-Dodec-2-enoyl-[acp] + H2O (R04965, EC 4.2.1.59). Catalysed by 3-hydroxyacyl-[acyl-carrier-protein] dehydratase: F7310_02550, F7310_08750.
(20) trans-Dodec-2-enoyl-[acp] <=> Dodecanoyl-[acyl-carrier protein]. Dodecanoyl-[acyl-carrier protein] + NAD+ <=> trans-Dodec-2-enoyl-[acp] + NADH + H+ (R04724, EC 1.3.1.9). Catalysed by enoyl-[acyl-carrier protein] reductase I: F7310_06865. Alternatively: Dodecanoyl-[acyl-carrier protein] + NADP+ <=> trans-Dodec-2-enoyl-[acp] + NADPH + H+ (R04725, EC 1.3.1.10). Catalysed by enoyl-[acyl-carrier protein] reductase I: F7310_06865.
(21) Dodecanoyl-[acyl-carrier protein] + Malonyl-[acyl-carrier protein] => 3-Oxotetradecanoyl-[acp]. Dodecanoyl-[acyl-carrier protein] + Malonyl-[acyl-carrier protein] <=> 3-Oxotetradecanoyl-[acp] + CO2 + Acyl-carrier protein (R04726, EC 2.3.1.179, 2.3.1.41). Catalysed by 3-oxoacyl-[acyl-carrier-protein] synthase I: F7310_08715; 3-oxoacyl-[acyl-carrier-protein] synthase II: F7310_07350, F7310_08700.
(22) 3-Oxotetradecanoyl-[acp] <=> (3R)-3-Hydroxytetradecanoyl-[acyl-carrier protein]. (3R)-3-Hydroxytetradecanoyl-[acyl-carrier protein] + NADP+ <=> 3-Oxotetradecanoyl-[acp] + NADPH + H+ (R04566, EC 1.1.1.100). Catalysed by 3-oxoacyl-[acyl-carrier protein] reductase: F7310_07340, F7310_08705.
(23) (3R)-3-Hydroxytetradecanoyl-[acyl-carrier protein] <=> trans-Tetradec-2-enoyl-[acp]. (3R)-3-Hydroxytetradecanoyl-[acyl-carrier protein] <=> trans-Tetradec-2-enoyl-[acp] + H2O (R04568, EC 4.2.1.59). Catalysed by 3-hydroxyacyl-[acyl-carrier-protein] dehydratase: F7310_02550, F7310_08750.
(24) trans-Tetradec-2-enoyl-[acp] <=> Tetradecanoyl-[acp]. Tetradecanoyl-[acp] + NAD+ <=> trans-Tetradec-2-enoyl-[acp] + NADH + H+ (R04966, EC 1.3.1.9). Catalysed by enoyl-[acyl-carrier protein] reductase I: F7310_06865. Alternatively: Tetradecanoyl-[acp] + NADP+ <=> trans-Tetradec-2-enoyl-[acp] + NADPH + H+ (R04967, EC 1.3.1.10). Catalysed by enoyl-[acyl-carrier protein] reductase I: F7310_06865.
(25) Tetradecanoyl-[acp] + Malonyl-[acyl-carrier protein] => 3-Oxohexadecanoyl-[acp]. Tetradecanoyl-[acp] + Malonyl-[acyl-carrier protein] <=> 3-Oxohexadecanoyl-[acp] + CO2 + Acyl-carrier protein (R04968, EC 2.3.1.179, 2.3.1.41). Catalysed by 3-oxoacyl-[acyl-carrier-protein] synthase I: F7310_08715; 3-oxoacyl-[acyl-carrier-protein] synthase II: F7310_07350, F7310_08700.
(26) 3-Oxohexadecanoyl-[acp] <=> (3R)-3-Hydroxypalmitoyl-[acyl-carrier protein]. (3R)-3-Hydroxypalmitoyl-[acyl-carrier protein] + NADP+ <=> 3-Oxohexadecanoyl-[acp] + NADPH + H+ (R04543, EC 1.1.1.100). Catalysed by 3-oxoacyl-[acyl-carrier protein] reductase: F7310_07340, F7310_08705.
(27) (3R)-3-Hydroxypalmitoyl-[acyl-carrier protein] <=> trans-Hexadec-2-enoyl-[acp]. (3R)-3-Hydroxypalmitoyl-[acyl-carrier protein] <=> trans-Hexadec-2-enoyl-[acp] + H2O (R04544, EC 4.2.1.59). Catalysed by 3-hydroxyacyl-[acyl-carrier-protein] dehydratase: F7310_02550, F7310_08750.
(28) trans-Hexadec-2-enoyl-[acp] <=> Hexadecanoyl-[acp]. Hexadecanoyl-[acp] + NAD+ <=> trans-Hexadec-2-enoyl-[acp] + NADH + H+ (R04969, EC 1.3.1.9). Catalysed by enoyl-[acyl-carrier protein] reductase I: F7310_06865. Alternatively: Hexadecanoyl-[acp] + NADP+ <=> trans-Hexadec-2-enoyl-[acp] + NADPH + H+ (R04970, EC 1.3.1.10). Catalysed by enoyl-[acyl-carrier protein] reductase I: F7310_06865.

Reaction sequence 2 (genes listed for only part of it)
(1) Acetyl-CoA <=> Malonyl-CoA. ATP + Acetyl-CoA + HCO3- <=> ADP + Orthophosphate + Malonyl-CoA (R00742, EC 6.4.1.2). Catalysed by acetyl-CoA carboxylase, biotin carboxylase subunit: F7310_02970; acetyl-CoA carboxylase carboxyl transferase subunit alpha: F7310_08505; acetyl-CoA carboxylase carboxyl transferase subunit beta: F7310_01480; acetyl-CoA carboxylase biotin carboxyl carrier protein: F7310_02975.
(2) Malonyl-CoA => Malonyl-[acyl-carrier protein]. Malonyl-CoA + Acyl-carrier protein <=> CoA + Malonyl-[acyl-carrier protein] (R01626, EC 2.3.1.39). Catalysed by [acyl-carrier-protein] S-malonyltransferase: F7310_07335, F7310_08015.
(3) From the substrate of step 1: Acetyl-CoA => Acetyl-[acyl-carrier protein]. Reaction R01624. No gene is listed for this step.
(4) Acetyl-[acyl-carrier protein] + Malonyl-[acyl-carrier protein] => Acetoacetyl-[acp]. Reaction R04355 (F7310_08715, F7310_07350, F7310_08700), as in step 1 of reaction sequence 1.
- Alternative to steps 3-4: Acetyl-CoA + Malonyl-[acyl-carrier protein] => Acetoacetyl-[acp]. Acetyl-CoA + Malonyl-[acyl-carrier protein] <=> Acetoacetyl-[acp] + CoA + CO2 (R10707, EC 2.3.1.180). Catalysed by 3-oxoacyl-[acyl-carrier-protein] synthase III: F7310_07330.

Further reactions
- Hexadecanoic acid => Palmitoyl-CoA. ATP + Hexadecanoic acid + CoA <=> AMP + Palmitoyl-CoA + Diphosphate (R01280, EC 6.2.1.3). Catalysed by long-chain-fatty-acid---CoA ligase: F7310_02775, F7310_03505.
- Acyl-[acyl-carrier protein] + Malonyl-[acyl-carrier protein] => 3-Oxoacyl-[acyl-carrier protein]. Acyl-[acyl-carrier protein] + Malonyl-[acyl-carrier protein] <=> 3-Oxoacyl-[acyl-carrier protein] + CO2 + Acyl-carrier protein (R02768, EC 2.3.1.179, 2.3.1.41). Catalysed by 3-oxoacyl-[acyl-carrier-protein] synthase I: F7310_08715; 3-oxoacyl-[acyl-carrier-protein] synthase II: F7310_07350, F7310_08700.
- 3-Oxoacyl-[acyl-carrier protein] <=> (3R)-3-Hydroxyacyl-[acyl-carrier protein]. (3R)-3-Hydroxyacyl-[acyl-carrier protein] + NADP+ <=> 3-Oxoacyl-[acyl-carrier protein] + NADPH + H+ (R02767, EC 1.1.1.100). Catalysed by 3-oxoacyl-[acyl-carrier protein] reductase: F7310_07340, F7310_08705.
- (3R)-3-Hydroxyacyl-[acyl-carrier protein] <=> trans-2,3-Dehydroacyl-[acyl-carrier protein]. (3R)-3-Hydroxyacyl-[acyl-carrier protein] <=> trans-2,3-Dehydroacyl-[acyl-carrier protein] + H2O (R10208, EC 4.2.1.59). Catalysed by 3-hydroxyacyl-[acyl-carrier-protein] dehydratase: F7310_02550, F7310_08750.
- trans-2,3-Dehydroacyl-[acyl-carrier protein] <=> Acyl-[acyl-carrier protein]. Acyl-[acyl-carrier protein] + NAD+ <=> trans-2,3-Dehydroacyl-[acyl-carrier protein] + NADH + H+ (R01403, EC 1.3.1.9). Catalysed by enoyl-[acyl-carrier protein] reductase I: F7310_06865.
- trans-2,3-Dehydroacyl-[acyl-carrier protein] <=> Acyl-[acyl-carrier protein]. Acyl-[acyl-carrier protein] + NADP+ <=> trans-2,3-Dehydroacyl-[acyl-carrier protein] + NADPH + H+ (R01404, EC 1.3.1.10). Catalysed by enoyl-[acyl-carrier protein] reductase I: F7310_06865.
- Hexadecanoyl-[acp] + Malonyl-[acyl-carrier protein] => 3-Oxostearoyl-[acp]. Hexadecanoyl-[acp] + Malonyl-[acyl-carrier protein] <=> 3-Oxostearoyl-[acp] + Acyl-carrier protein + CO2 (R07762, EC 2.3.1.179, 2.3.1.41). Catalysed by 3-oxoacyl-[acyl-carrier-protein] synthase I: F7310_08715; 3-oxoacyl-[acyl-carrier-protein] synthase II: F7310_07350, F7310_08700.
- 3-Oxostearoyl-[acp] <=> (3R)-3-Hydroxyoctadecanoyl-[acyl-carrier protein]. 3-Oxostearoyl-[acp] + NADPH + H+ <=> (3R)-3-Hydroxyoctadecanoyl-[acyl-carrier protein] + NADP+ (R07763, EC 1.1.1.100). Catalysed by 3-oxoacyl-[acyl-carrier protein] reductase: F7310_07340, F7310_08705.
- (3R)-3-Hydroxyoctadecanoyl-[acyl-carrier protein] <=> (2E)-Octadecenoyl-[acp]. (3R)-3-Hydroxyoctadecanoyl-[acyl-carrier protein] <=> (2E)-Octadecenoyl-[acp] + H2O (R07764, EC 2.3.1.-, 4.2.1.-). Catalysed by 3-hydroxyacyl-[acyl-carrier-protein] dehydratase: F7310_02550, F7310_08750.
- (2E)-Octadecenoyl-[acp] <=> Octadecanoyl-[acyl-carrier protein]. (2E)-Octadecenoyl-[acp] + NADH + H+ <=> Octadecanoyl-[acyl-carrier protein] + NAD+ (R07765, EC 1.3.1.9). Catalysed by enoyl-[acyl-carrier protein] reductase I: F7310_06865.
- Long-chain fatty acid => Long-chain acyl-CoA. ATP + Long-chain fatty acid + CoA <=> AMP + Diphosphate + Long-chain acyl-CoA (R00390, EC 6.2.1.3). Catalysed by long-chain-fatty-acid---CoA ligase: F7310_02775, F7310_03505.

Other genes on the map
- F7310_07345: acyl carrier protein [K02078]
- F7310_08730: acyl carrier protein [K02078]
- F7310_08735: acyl carrier protein [K02078]

This pathway is Fatty acid biosynthesis - Francisella uliginis.
KEGG pathway frx00061
Class: Metabolism > Lipid metabolism

Modules complete in this genome
- beta-Oxidation, acyl-CoA synthesis (M00086)
- Fatty acid biosynthesis, initiation (M00082)
- Fatty acid biosynthesis, elongation (M00083)
